Organism: Notiomystis cincta. Proteins placed by automatic annotation (unreviewed entries).

Sub-pathway: phosphatidylcholine from phosphocholine
Step 1 of 2: choline-phosphate cytidylyltransferase (EC 2.7.7.15). Genes: Pcyt1a (NOTCIN_R11569, A0A7K6UXU1), Pcyt1b (NOTCIN_R05274, A0A7K6VHL1)
  phosphocholine + CTP + H(+) = CDP-choline + diphosphate [RHEA:18997]

Not placed at a step:
Member. Genes: Pemt (NOTCIN_R09067, A0A7K6VRE4)
  1,2-di-(9Z,12Z-octadecadienoyl)-sn-glycero-3-phospho-N-methylethanolamine + S-adenosyl-L-methionine = 1,2-di-(9Z,12Z-octadecadienoyl)-sn-glycero-3-phospho-N,N-dimethylethanolamine + S-adenosyl-L-homocysteine + H(+) [RHEA:70743]
  1,2-di-(9Z-octadecenoyl)-sn-glycero-3-phospho-N-methylethanolamine + S-adenosyl-L-methionine = 1,2-di-(9Z-octadecenoyl)-sn-glycero-3-phospho-N,N-dimethylethanolamine + S-adenosyl-L-homocysteine + H(+) [RHEA:46112]
  1,2-di-(9Z-octadecenoyl)-sn-glycero-3-phosphoethanolamine + S-adenosyl-L-methionine = 1,2-di-(9Z-octadecenoyl)-sn-glycero-3-phospho-N-methylethanolamine + S-adenosyl-L-homocysteine + H(+) [RHEA:70619]
  1,2-di-(9Z,12Z,15Z-octadecatrienoyl)-sn-glycero-3-phospho-N,N-dimethylethanolamine + S-adenosyl-L-methionine = 1,2-di-(9Z,12Z,15Z-octadecatrienoyl)-sn-glycero-3-phosphocholine + S-adenosyl-L-homocysteine + H(+) [RHEA:70759]
  1-hexadecanoyl-2-(4Z,7Z,10Z,13Z,16Z,19Z-docosahexaenoyl)-sn-glycero-3-phosphoethanolamine + S-adenosyl-L-methionine = 1-hexadecanoyl-2-(4Z,7Z,10Z,13Z,16Z,19Z-docosahexaenoyl)-sn-glycero-3-phospho-N-methylethanolamine + S-adenosyl-L-homocysteine + H(+) [RHEA:70763]
  1-hexadecanoyl-2-(4Z,7Z,10Z,13Z,16Z,19Z-docosahexaenoyl)-sn-glycero-3-phospho-N,N-dimethylethanolamine + S-adenosyl-L-methionine = 1-hexadecanoyl-2-(4Z,7Z,10Z,13Z,16Z,19Z-docosahexaenoyl)-sn-glycero-3-phosphocholine + S-adenosyl-L-homocysteine + H(+) [RHEA:70771]
  1,2-di-(9Z,12Z-octadecadienoyl)-sn-glycero-3-phosphoethanolamine + S-adenosyl-L-methionine = 1,2-di-(9Z,12Z-octadecadienoyl)-sn-glycero-3-phospho-N-methylethanolamine + S-adenosyl-L-homocysteine + H(+) [RHEA:70739]
  1,2-di-(9Z,12Z-octadecadienoyl)-sn-glycero-3-phospho-N,N-dimethylethanolamine + S-adenosyl-L-methionine = 1,2-di-(9Z,12Z-octadecadienoyl)-sn-glycero-3-phosphocholine + S-adenosyl-L-homocysteine + H(+) [RHEA:70747]
  1-hexadecanoyl-2-(4Z,7Z,10Z,13Z,16Z,19Z-docosahexaenoyl)-sn-glycero-3-phospho-N-methylethanolamine + S-adenosyl-L-methionine = 1-hexadecanoyl-2-(4Z,7Z,10Z,13Z,16Z,19Z-docosahexaenoyl)-sn-glycero-3-phospho-N,N-dimethylethanolamine + S-adenosyl-L-homocysteine + H(+) [RHEA:70767]
  1,2-di-(9Z,12Z,15Z-octadecatrienoyl)-sn-glycero-3-phospho-N-methylethanolamine + S-adenosyl-L-methionine = 1,2-di-(9Z,12Z,15Z-octadecatrienoyl)-sn-glycero-3-phospho-N,N-dimethylethanolamine + S-adenosyl-L-homocysteine + H(+) [RHEA:70755]
  1,2-di-(9Z-octadecenoyl)-sn-glycero-3-phospho-N,N-dimethylethanolamine + S-adenosyl-L-methionine = 1,2-di-(9Z-octadecenoyl)-sn-glycero-3-phosphocholine + S-adenosyl-L-homocysteine + H(+) [RHEA:70623]
  1,2-di-(9Z,12Z,15Z-octadecatrienoyl)-sn-glycero-3-phosphoethanolamine + S-adenosyl-L-methionine = 1,2-di-(9Z,12Z,15Z-octadecatrienoyl)-sn-glycero-3-phospho-N-methylethanolamine + S-adenosyl-L-homocysteine + H(+) [RHEA:70751]

Pathway: phosphatidylcholine biosynthesis (phospholipid metabolism) in Notiomystis cincta.
